UMP biosynthesis via de novo pathway in Venturia nashicola

Class: Pyrimidine metabolism. Proteins placed by automatic annotation (unreviewed entries).

Sub-pathway: (S)-dihydroorotate from bicarbonate
Step 2 of 3: aspartate carbamoyltransferase (EC 2.1.3.2); carbamoyl-phosphate synthase (glutamine-hydrolyzing) (EC 6.3.5.5); carbamoyl-phosphate synthase (ammonia) (EC 6.3.4.16); glutaminase (EC 3.5.1.2). Genes: E6O75_ATG03761 (A0A4Z1PC00)
  carbamoyl phosphate + L-aspartate = N-carbamoyl-L-aspartate + phosphate + H(+) [RHEA:20013]
  hydrogencarbonate + L-glutamine + 2 ATP + H2O = carbamoyl phosphate + L-glutamate + 2 ADP + phosphate + 2 H(+) [RHEA:18633]
  hydrogencarbonate + NH4(+) + 2 ATP = carbamoyl phosphate + 2 ADP + phosphate + 2 H(+) [RHEA:18029]
  L-glutamine + H2O = L-glutamate + NH4(+) [RHEA:15889]

Sub-pathway: orotate from (S)-dihydroorotate (quinone route)
Step 1 of 1: dihydroorotate dehydrogenase (quinone) (EC 1.3.5.2). Genes: E6O75_ATG00592 (A0A4Z1PE91)
  (S)-dihydroorotate + a quinone = orotate + a quinol [RHEA:30187]

Sub-pathway: UMP from orotate
Step 1 of 2: orotate phosphoribosyltransferase (EC 2.4.2.10). Genes: E6O75_ATG05264 (A0A4Z1PCW1)
  orotidine 5'-phosphate + diphosphate = orotate + 5-phospho-alpha-D-ribose 1-diphosphate [RHEA:10380]

Not placed at a step:
Other members. Genes: E6O75_ATG10695 (A0A4Z1NQW2), E6O75_ATG00294 (A0A4Z1PI25)
